# Cybc1
Organism: Rattus norvegicus (translated from human by orthology)
Identifier: Q6AYA6
Protein name: Cytochrome b-245 chaperone 1

Regulation collected from pathway and interaction resources:
A6HC66 regulates transcription of Cybc1 [HTRIdb; PMID 19828020]
Binding partners, no direction known: Kash5 [HuRI, IntAct; PMID 25416956, 32296183]